# Phosphonate and phosphinate metabolism - Mycolicibacterium boenickei
KEGG pathway mbok00440
Organism: Mycolicibacterium boenickei (Prokaryotes > Bacteria > Actinomycetota > Mycolicibacterium)
Derived from the reference map by orthology, which does not show that the pathway is active here.
Class: Metabolism > Metabolism of other amino acids

[Reactions]
  N-Monomethyl-2-aminoethylphosphonate => Phosphonoacetaldehyde. N-Monomethyl-2-aminoethylphosphonate + Oxygen + H2O <=> Phosphonoacetaldehyde + Methylamine + Hydrogen peroxide (R13384, EC 1.5.3.27). Catalysed by 2-(methylaminoethyl)phosphonate oxidase: MBOE_08460.
  2-Aminoethylphosphonate => Phosphonoacetaldehyde. 2-Aminoethylphosphonate + Oxygen + H2O <=> Phosphonoacetaldehyde + Ammonia + Hydrogen peroxide (R13389, EC 1.5.3.27). Catalysed by 2-(methylaminoethyl)phosphonate oxidase: MBOE_08460.
